XMP biosynthesis via de novo pathway in Novosphingobium guangzhouense

Class: Purine metabolism. Proteins placed by automatic annotation (unreviewed entries).

Sub-pathway: XMP from IMP
Step 1 of 1: IMP dehydrogenase (EC 1.1.1.205). Genes: guaB (A8V01_07245, A0A2K2FW73)
  IMP + NAD(+) + H2O = XMP + NADH + H(+) [RHEA:11708]
